16S rRNA modification in Haladaptatus halobius PSR5

Genome GCF_020618475.1 (Euryarchaeota); 6 of 16 orthologous groups present.

- RsmA, 16S rRNA A1518 and A1519 N6-dimethyltransferase RsmA/KsgA/DIM1 (COG0030; EC 2.1.1.182): LIW51_RS07080 (WP_227376499.1, 294 aa)
- RsmB, 16S rRNA C967 or C1407 C5-methylase, RsmB/RsmF family (COG0144; EC 2.1.1.176): LIW51_RS07420 (WP_227376563.1, 301 aa)
- Nop10, rRNA maturation protein Nop10 (COG2260): LIW51_RS04550 (WP_227376036.1, 60 aa), LIW51_RS15475 (WP_227374991.1, 1354 aa)
- Tsr3, rRNA processing protein Tsr3, pseudoU aminocarboxypropyltransferase (COG2042; EC 2.5.1.-): LIW51_RS14850 (WP_227374879.1, 166 aa)
- GAR1, rRNA processing protein Gar1 (COG3277): LIW51_RS05560 (WP_227376222.1, 75 aa)
- RlmE, 16S rRNA U1369 methylase RlmE/FtsJ (COG0293): LIW51_RS14280 (WP_227374779.1, 252 aa)
Not found in this genome: RsmC (COG2813), RsmD (COG0742), RsmE (COG1385), RsmG (COG0357), RmsH (COG0275), RsmI (COG0313), RimM (COG0806), RsuA (COG1187), IMP4 (COG2136), YbeY (COG0319)
